Methylglyoxal Metabolism in Caulobacter vibrioides T5M6
Subsystem of EMBL GEMs Caulobacter vibrioides T5M6, a genome-scale metabolic model of Caulobacter vibrioides T5M6. It holds 5 reactions and 6 genes.
The model file names no subsystems; reactions are grouped by the subsystem or pathway that their identifiers have in BiGG, VMH, KEGG or MetaCyc, so a group may be only a fragment of its pathway.

reaction | equation | compartment | EC | gene rule | PMID
MGSA: Methylglyoxal synthase | Dihydroxyacetone phosphate → Methylglyoxal + Phosphate | cytosol | 4.2.3.3 | WP_058347167.1 (can also be spontaneous) | -
ALR2: Aldose reductase (methylglyoxal) | H+ + Methylglyoxal + Nicotinamide adenine dinucleotide phosphate - reduced → Acetol + Nicotinamide adenine dinucleotide phosphate | cytosol | 1.1.1.- | WP_058347509.1 or WP_058348623.1 or WP_058350209.1 | -
LALDO3: L-Lactaldehyde:NADP+ 1-oxidoreductase | H+ + Methylglyoxal + Nicotinamide adenine dinucleotide phosphate - reduced → L-Lactaldehyde + Nicotinamide adenine dinucleotide phosphate | cytosol | 1.2.1.49 | - | -
LGTHL: Lactoylglutathione lyase | Reduced glutathione + Methylglyoxal → (R)-S-Lactoylglutathione | cytosol | 4.4.1.5 | WP_058350178.1 | -
GLYOX: Hydroxyacylglutathione hydrolase | H2O + (R)-S-Lactoylglutathione → Reduced glutathione + H+ + D-Lactate | cytosol | 3.1.2.6 | WP_058350538.1 | -